Organism: Homo sapiens
Evidence: text mining, prediction, high-throughput screens or automatic expansion of pathway diagrams; not curated as such by hand

Text-mined or predicted regulation:
- CDK1 (Cyclin-dependent kinase 1) acts on [this gene product] [NetworKIN; PMID 17570479]
- GSK3B (Glycogen synthase kinase-3 beta) acts on [this gene product] [NetworKIN; PMID 17570479]
- Transcription factors without a cited paper, each regulates transcription of [this gene product]: ARID2, HBP1, KLF1, ZBTB33, ZFX [ReMap, DoRothEA confidence D]; CEBPA, E2F4, ETS1, FOS, FOXA1, FOXP1, GATA2, HNF4A, MITF, SOX2, STAT1, TAL1, TFAP2C, ZNF263 [PAZAR, DoRothEA confidence D]; CTCF [ARACNe-GTEx, PAZAR, DoRothEA confidence D]; EGR1 [JASPAR, PAZAR, DoRothEA confidence C]; MBD1 [ARACNe-GTEx, ReMap, DoRothEA confidence C]
- Phosphorylation at Ser65 by CDK1 [KEA; PMID 17570479]; GSK3B [KEA; PMID 17570479]

Target: WRNIP1
Identifier: Q96S55
Protein name: ATPase WRNIP1